L-phenylalanine biosynthesis in Symbiodinium necroappetens

Class: Amino-acid biosynthesis. Proteins placed by automatic annotation (unreviewed entries).

Sub-pathway: phenylpyruvate from prephenate
Step 1 of 1: prephenate dehydratase (EC 4.2.1.51); chorismate mutase (EC 5.4.99.5). Genes: pheA (SNEC2469_LOCUS2149, A0A812JP76)
  prephenate + H(+) = 3-phenylpyruvate + CO2 + H2O [RHEA:21648]
  chorismate = prephenate [RHEA:13897]
